Mismatch repair - Acidianus sp. HS-5
KEGG pathway acih03430
Organism: Acidianus sp. HS-5 (Prokaryotes > Archaea > Thermoproteota > Acidianus)
Genes are placed on KEGG's reference pathway by orthology. The organism may not use every step.
Class: Genetic Information Processing > Replication and repair

DNA mismatch repair (MMR) is a highly conserved biological pathway that plays a key role in maintaining genomic stability. MMR corrects DNA mismatches generated during DNA replication, thereby preventing mutations from becoming permanent in dividing cells. MMR also suppresses homologous recombination and was recently shown to play a role in DNA damage signaling. Defects in MMR are associated with genome-wide instability, predisposition to certain types of cancer including HNPCC, resistance to certain chemotherapeutic agents, and abnormalities in meiosis and sterility in mammalian systems. The Escherichia coli MMR pathway has been extensively studied and is well characterized. In E. coli, the mismatch-activated MutS-MutL-ATP complex licenses MutH to incise the nearest unmethylated GATC sequence. UvrD and an exonuclease generate a gap. This gap is filled by pol III and DNA ligase. The GATC sites are then methylated by Dam. Several human MMR proteins have been identified based on their homology to E. coli MMR proteins. These include human homologs of MutS and MutL. Although E. coli MutS and MutL proteins are homodimers, human MutS and MutL homologs are heterodimers. The role of hemimethylated dGATC sites as a signal for strand discrimination is not conserved from E. coli to human. Human MMR is presumed to be nick-directed in vivo, and is thought to discriminate daughter and template strands using a strand-specific nick.

Genes
  HS5_20950: DNA polymerase III sliding clamp [K04802]
  HS5_21040: DNA polymerase III sliding clamp [K04802]
  HS5_26420: DNA polymerase III sliding clamp [K04802]
  HS5_19870: ATP-dependent DNA ligase [K10747; EC 6.5.1.1, 6.5.1.6, 6.5.1.7]
